Pathway: Purine metabolism - Pseudoalteromonas lipolytica
KEGG pathway pdj00230
Organism: Pseudoalteromonas lipolytica (Prokaryotes > Bacteria > other Gammaproteobacteria > Pseudoalteromonas)
Genes are placed on KEGG's reference pathway by orthology. The organism may not use every step.
Class: Metabolism > Nucleotide metabolism

[De novo purine biosynthesis, PRPP + glutamine => IMP (module M00048, complete in this genome)]
Step 1: 5-Phospho-alpha-D-ribose 1-diphosphate + L-Glutamine => 5-Phosphoribosylamine. 5-Phosphoribosylamine + Diphosphate + L-Glutamate <=> L-Glutamine + 5-Phospho-alpha-D-ribose 1-diphosphate + H2O (R01072, EC 2.4.2.14). Catalysed by amidophosphoribosyltransferase: D0907_05365.
Step 2: 5-Phosphoribosylamine => 5'-Phosphoribosylglycinamide. ATP + 5-Phosphoribosylamine + Glycine <=> ADP + Orthophosphate + 5'-Phosphoribosylglycinamide (R04144, EC 6.3.4.13). Catalysed by phosphoribosylamine---glycine ligase: D0907_03025.
Step 3: 5'-Phosphoribosylglycinamide => 5'-Phosphoribosyl-N-formylglycinamide. 10-Formyltetrahydrofolate + 5'-Phosphoribosylglycinamide <=> Tetrahydrofolate + 5'-Phosphoribosyl-N-formylglycinamide (R04325, EC 2.1.2.2). Catalysed by phosphoribosylglycinamide formyltransferase 1: D0907_06505.
Step 4: 5'-Phosphoribosyl-N-formylglycinamide => 2-(Formamido)-N1-(5'-phosphoribosyl)acetamidine. ATP + 5'-Phosphoribosyl-N-formylglycinamide + L-Glutamine + H2O <=> ADP + Orthophosphate + 2-(Formamido)-N1-(5'-phosphoribosyl)acetamidine + L-Glutamate (R04463, EC 6.3.5.3). Catalysed by phosphoribosylformylglycinamidine synthase: D0907_03120.
Step 5: 2-(Formamido)-N1-(5'-phosphoribosyl)acetamidine => Aminoimidazole ribotide. ATP + 2-(Formamido)-N1-(5'-phosphoribosyl)acetamidine <=> ADP + Orthophosphate + Aminoimidazole ribotide (R04208, EC 6.3.3.1). Catalysed by phosphoribosylformylglycinamidine cyclo-ligase: D0907_06510.
Step 6: Aminoimidazole ribotide => 5-Carboxyamino-1-(5-phospho-D-ribosyl)imidazole. ATP + Aminoimidazole ribotide + HCO3- <=> ADP + Orthophosphate + 5-Carboxyamino-1-(5-phospho-D-ribosyl)imidazole (R07404, EC 6.3.4.18). Catalysed by 5-(carboxyamino)imidazole ribonucleotide synthase: D0907_08495.
Step 7: 5-Carboxyamino-1-(5-phospho-D-ribosyl)imidazole <=> 1-(5-Phospho-D-ribosyl)-5-amino-4-imidazolecarboxylate (R07405, EC 5.4.99.18). Catalysed by 5-(carboxyamino)imidazole ribonucleotide mutase: purE (D0907_08500).
Step 8: 1-(5-Phospho-D-ribosyl)-5-amino-4-imidazolecarboxylate <=> 1-(5'-Phosphoribosyl)-5-amino-4-(N-succinocarboxamide)-imidazole. ATP + 1-(5-Phospho-D-ribosyl)-5-amino-4-imidazolecarboxylate + L-Aspartate <=> ADP + Orthophosphate + 1-(5'-Phosphoribosyl)-5-amino-4-(N-succinocarboxamide)-imidazole (R04591, EC 6.3.2.6). Catalysed by phosphoribosylaminoimidazole-succinocarboxamide synthase: D0907_02875.
Step 9: 1-(5'-Phosphoribosyl)-5-amino-4-(N-succinocarboxamide)-imidazole <=> 1-(5'-Phosphoribosyl)-5-amino-4-imidazolecarboxamide. 1-(5'-Phosphoribosyl)-5-amino-4-(N-succinocarboxamide)-imidazole <=> Fumarate + 1-(5'-Phosphoribosyl)-5-amino-4-imidazolecarboxamide (R04559, EC 4.3.2.2). Catalysed by adenylosuccinate lyase: D0907_07455.
Step 10: 1-(5'-Phosphoribosyl)-5-amino-4-imidazolecarboxamide => 1-(5'-Phosphoribosyl)-5-formamido-4-imidazolecarboxamide. 10-Formyltetrahydrofolate + 1-(5'-Phosphoribosyl)-5-amino-4-imidazolecarboxamide <=> Tetrahydrofolate + 1-(5'-Phosphoribosyl)-5-formamido-4-imidazolecarboxamide (R04560, EC 2.1.2.3). Catalysed by phosphoribosylaminoimidazolecarboxamide formyltransferase / IMP cyclohydrolase: purH (D0907_03035).
Step 11: 1-(5'-Phosphoribosyl)-5-formamido-4-imidazolecarboxamide <=> IMP. IMP + H2O <=> 1-(5'-Phosphoribosyl)-5-formamido-4-imidazolecarboxamide (R01127, EC 3.5.4.10). Catalysed by phosphoribosylaminoimidazolecarboxamide formyltransferase / IMP cyclohydrolase: purH.

[Guanine ribonucleotide biosynthesis, IMP => GDP,GTP (module M00050, complete in this genome)]
Step 1: IMP => Xanthosine 5'-phosphate. IMP + NAD+ + H2O <=> Xanthosine 5'-phosphate + NADH + H+ (R01130, EC 1.1.1.205). Catalysed by IMP dehydrogenase: D0907_03955.
Step 2: Xanthosine 5'-phosphate => GMP. ATP + Xanthosine 5'-phosphate + Ammonia <=> AMP + Diphosphate + GMP (R01230, EC 6.3.5.2). Catalysed by GMP synthase (glutamine-hydrolysing): D0907_03960. Alternatively: ATP + Xanthosine 5'-phosphate + L-Glutamine + H2O <=> AMP + Diphosphate + GMP + L-Glutamate (R01231, EC 6.3.5.2). Catalysed by GMP synthase (glutamine-hydrolysing): D0907_03960.
Step 3: GMP <=> GDP. ATP + GMP <=> ADP + GDP (R00332, EC 2.7.4.8). Catalysed by guanylate kinase: D0907_14075.
Step 4: GDP <=> GTP. ATP + GDP <=> ADP + GTP (R00330, EC 2.7.4.6). Catalysed by nucleoside-diphosphate kinase: D0907_19125.

[Adenine ribonucleotide biosynthesis, IMP => ADP,ATP (module M00049, complete in this genome)]
Step 1: IMP => N6-(1,2-Dicarboxyethyl)-AMP. GTP + IMP + L-Aspartate <=> GDP + Orthophosphate + N6-(1,2-Dicarboxyethyl)-AMP (R01135, EC 6.3.4.4). Catalysed by adenylosuccinate synthase: D0907_15260.
Step 2: N6-(1,2-Dicarboxyethyl)-AMP => AMP. N6-(1,2-Dicarboxyethyl)-AMP <=> Fumarate + AMP (R01083, EC 4.3.2.2). Catalysed by adenylosuccinate lyase: D0907_07455.
Step 3: AMP <=> ADP. ATP + AMP <=> 2 ADP (R00127, EC 2.7.4.3). Catalysed by adenylate kinase: D0907_10045.
Step 4: ADP <=> ATP. ATP + NDP <=> ADP + Nucleoside triphosphate (R00331, EC 2.7.4.6). Catalysed by nucleoside-diphosphate kinase: D0907_19125.

[Deoxyribonucleotide biosynthesis, ADP/GDP/CDP/UDP => dATP/dGTP/dCTP/dUTP (module M00053, complete in this genome)]
Step 1: ADP => dADP. dADP + Thioredoxin disulfide + H2O <=> Thioredoxin + ADP (R02017, EC 1.17.4.1). Catalysed by ribonucleoside-diphosphate reductase alpha chain: D0907_07740; ribonucleoside-diphosphate reductase beta chain: D0907_07735.
Step 2: dADP <=> dATP. ATP + dADP <=> ADP + dATP (R01137, EC 2.7.4.6). Catalysed by nucleoside-diphosphate kinase: D0907_19125.
Step 3: New starting compound: GDP => dGDP. dGDP + Thioredoxin disulfide + H2O <=> GDP + Thioredoxin (R02019, EC 1.17.4.1). Catalysed by ribonucleoside-diphosphate reductase alpha chain: D0907_07740; ribonucleoside-diphosphate reductase beta chain: D0907_07735.
Step 4: dGDP <=> dGTP. ATP + dGDP <=> ADP + dGTP (R01857, EC 2.7.4.6). Catalysed by nucleoside-diphosphate kinase: D0907_19125.
Step 5: New starting compound: CDP => dCDP. dCDP + Thioredoxin disulfide + H2O <=> Thioredoxin + CDP (R02024, EC 1.17.4.1). Catalysed by ribonucleoside-diphosphate reductase alpha chain: D0907_07740; ribonucleoside-diphosphate reductase beta chain: D0907_07735.
Step 6: dCDP => dCTP. ATP + dCDP <=> ADP + dCTP (R02326, EC 2.7.4.6). Catalysed by nucleoside-diphosphate kinase: D0907_19125.
Step 7: New starting compound: UDP => dUDP. dUDP + Thioredoxin disulfide + H2O <=> Thioredoxin + UDP (R02018, EC 1.17.4.1). Catalysed by ribonucleoside-diphosphate reductase alpha chain: D0907_07740; ribonucleoside-diphosphate reductase beta chain: D0907_07735.
Step 8: dUDP => dUTP. ATP + dUDP <=> ADP + dUTP (R02331, EC 2.7.4.6). Catalysed by nucleoside-diphosphate kinase: D0907_19125.

[Adenine ribonucleotide degradation, AMP => Urate (module M00958, partly present)]
Step 1: AMP => IMP. Reaction R00181. No gene is listed for this step.
Step 2: IMP => Inosine. IMP + H2O <=> Inosine + Orthophosphate (R01126, EC 3.1.3.5, 3.1.3.-). Catalysed by 5'/3'-nucleotidase: surE (D0907_03550); 5'-nucleotidase / UDP-sugar diphosphatase: D0907_11235, D0907_17950, D0907_19950; GMP/IMP 5'-nucleotidase: D0907_00955.
Step 3: From the substrate of step 1: AMP => Adenosine. AMP + H2O <=> Adenosine + Orthophosphate (R00183, EC 3.1.3.5). Catalysed by 5'/3'-nucleotidase: surE; 5'-nucleotidase / UDP-sugar diphosphatase: D0907_11235, D0907_17950, D0907_19950.
Step 4: Adenosine => Inosine. Adenosine + H2O <=> Inosine + Ammonia (R01560, EC 3.5.4.4). Catalysed by adenosine deaminase: D0907_00820; purine-nucleoside/S-methyl-5'-thioadenosine phosphorylase / adenosine deaminase: pgeF (D0907_10995).
Step 5: Inosine <=> Hypoxanthine. Inosine + Orthophosphate <=> Hypoxanthine + alpha-D-Ribose 1-phosphate (R01863, EC 2.4.2.1). Catalysed by purine-nucleoside phosphorylase: deoD (D0907_18610); purine-nucleoside/S-methyl-5'-thioadenosine phosphorylase / adenosine deaminase: pgeF; purine/pyrimidine-nucleoside phosphorylase: D0907_03490.
Step 6: Hypoxanthine => Xanthine. Reaction R01768 or R01769. No gene is listed for this step.
Step 7: Xanthine => Urate. Reaction R02103 or R02107. No gene is listed for this step.

[Guanine ribonucleotide degradation, GMP => Urate (module M00959, partly present)]
Step 1: GMP => Guanosine. GMP + H2O <=> Guanosine + Orthophosphate (R01227, EC 3.1.3.5, 3.1.3.-). Catalysed by 5'/3'-nucleotidase: surE; 5'-nucleotidase / UDP-sugar diphosphatase: D0907_11235, D0907_17950, D0907_19950; GMP/IMP 5'-nucleotidase: D0907_00955.
Step 2: Guanosine <=> Guanine. Guanosine + Orthophosphate <=> Guanine + alpha-D-Ribose 1-phosphate (R02147, EC 2.4.2.1). Catalysed by purine-nucleoside phosphorylase: deoD; purine-nucleoside/S-methyl-5'-thioadenosine phosphorylase / adenosine deaminase: pgeF; purine/pyrimidine-nucleoside phosphorylase: D0907_03490.
Step 3: Guanine => Xanthine. Reaction R01676. No gene is listed for this step.
Step 4: Xanthine => Urate. Reaction R02103 or R02107. No gene is listed for this step.

[Further reactions]
* D-Ribose 5-phosphate => 5-Phospho-alpha-D-ribose 1-diphosphate. ATP + D-Ribose 5-phosphate <=> AMP + 5-Phospho-alpha-D-ribose 1-diphosphate (R01049, EC 2.7.6.1). Catalysed by ribose-phosphate pyrophosphokinase: D0907_10435.
* 1-(5'-Phosphoribosyl)-5-amino-4-imidazolecarboxamide <=> 5-Amino-4-imidazolecarboxyamide. 1-(5'-Phosphoribosyl)-5-amino-4-imidazolecarboxamide + Diphosphate <=> 5-Amino-4-imidazolecarboxyamide + 5-Phospho-alpha-D-ribose 1-diphosphate (R04378, EC 2.4.2.7). Catalysed by adenine phosphoribosyltransferase: D0907_10070.
* AMP => Adenine. AMP + H2O <=> Adenine + D-Ribose 5-phosphate (R00182, EC 3.2.2.4). Catalysed by pyrimidine/purine-5'-nucleotide nucleosidase: D0907_16950.
* Adenine <=> Deoxyadenosine. Deoxyadenosine + Orthophosphate <=> Adenine + 2-Deoxy-D-ribose 1-phosphate (R02557, EC 2.4.2.1). Catalysed by purine-nucleoside phosphorylase: deoD.
* dAMP <=> dADP. ATP + dAMP <=> ADP + dADP (R01547, EC 2.7.4.3). Catalysed by adenylate kinase: D0907_10045.
* dAMP <=> Deoxyadenosine. dAMP + H2O <=> Deoxyadenosine + Orthophosphate (R02088, EC 3.1.3.5). Catalysed by 5'/3'-nucleotidase: surE; 5'-nucleotidase / UDP-sugar diphosphatase: D0907_11235, D0907_17950, D0907_19950.
* Deoxyadenosine => Deoxyinosine. Deoxyadenosine + H2O <=> Deoxyinosine + Ammonia (R02556, EC 3.5.4.4). Catalysed by adenosine deaminase: D0907_00820.
* Deoxyinosine <=> Hypoxanthine. Deoxyinosine + Orthophosphate <=> Hypoxanthine + 2-Deoxy-D-ribose 1-phosphate (R02748, EC 2.4.2.1). Catalysed by purine-nucleoside phosphorylase: deoD.
* AMP <=> Adenine. AMP + Diphosphate <=> Adenine + 5-Phospho-alpha-D-ribose 1-diphosphate (R00190, EC 2.4.2.7). Catalysed by adenine phosphoribosyltransferase: D0907_10070.
* Inosine <=> IMP. ATP + Inosine <=> ADP + IMP (R01131, EC 2.7.1.73). Catalysed by inosine kinase: D0907_03105.
* Adenosine <=> Adenine. Adenosine + Orthophosphate <=> Adenine + alpha-D-Ribose 1-phosphate (R01561, EC 2.4.2.1). Catalysed by purine-nucleoside phosphorylase: deoD; purine-nucleoside/S-methyl-5'-thioadenosine phosphorylase / adenosine deaminase: pgeF; purine/pyrimidine-nucleoside phosphorylase: D0907_03490.
* Xanthosine 5'-phosphate => Xanthosine. Xanthosine 5'-phosphate + H2O <=> Xanthosine + Orthophosphate (R02719, EC 3.1.3.5). Catalysed by 5'/3'-nucleotidase: surE; 5'-nucleotidase / UDP-sugar diphosphatase: D0907_11235, D0907_17950, D0907_19950.
* Xanthosine <=> Xanthine. Xanthosine + Orthophosphate <=> Xanthine + alpha-D-Ribose 1-phosphate (R02297, EC 2.4.2.1). Catalysed by purine-nucleoside phosphorylase: deoD; purine/pyrimidine-nucleoside phosphorylase: D0907_03490.
* P1,P4-Bis(5'-adenosyl)tetraphosphate => ADP. P1,P4-Bis(5'-adenosyl)tetraphosphate + H2O <=> 2 ADP (R00125, EC 3.6.1.41). Catalysed by bis(5'-nucleosyl)-tetraphosphatase (symmetrical): D0907_13615.
* ATP => AMP. ATP + H2O <=> AMP + Diphosphate (R00087, EC 3.6.1.9). Catalysed by nucleoside triphosphate diphosphatase: D0907_12060.
* 3',5'-Cyclic AMP => AMP. 3',5'-Cyclic AMP + H2O <=> AMP (R00191, EC 3.1.4.53). Catalysed by 3',5'-cyclic-AMP phosphodiesterase: D0907_13090.
* ATP => dATP. ATP + Formate <=> dATP + CO2 + H2O (R11634, EC 1.1.98.6). Catalysed by ribonucleoside-triphosphate reductase (formate): nrdD (D0907_13910).
* GMP <=> Guanosine. ATP + Guanosine <=> ADP + GMP (R01228, EC 2.7.1.73). Catalysed by inosine kinase: D0907_03105.
* dGTP => dGMP. dGTP + H2O <=> dGMP + Diphosphate (R01855, EC 3.6.1.-). Catalysed by XTP/dITP diphosphohydrolase: D0907_13190.
* dGMP <=> Deoxyguanosine. dGMP + H2O <=> Deoxyguanosine + Orthophosphate (R01968, EC 3.1.3.5). Catalysed by 5'/3'-nucleotidase: surE; 5'-nucleotidase / UDP-sugar diphosphatase: D0907_11235, D0907_17950, D0907_19950.
* dGMP <=> dGDP. ATP + dGMP <=> ADP + dGDP (R02090, EC 2.7.4.8). Catalysed by guanylate kinase: D0907_14075.
* N6-Succino-2-amino-2'-deoxyadenylate => dZMP. N6-Succino-2-amino-2'-deoxyadenylate <=> dZMP + Fumarate (R12851, EC 4.3.2.2). Catalysed by adenylosuccinate lyase: D0907_07455.
* dZMP => dZDP. dZMP + ATP <=> dZDP + ADP (R12852, EC 2.7.4.8). Catalysed by guanylate kinase: D0907_14075.
* dZDP => dZTP. dZDP + ATP <=> dZTP + ADP (R12853, EC 2.7.4.6). Catalysed by nucleoside-diphosphate kinase: D0907_19125.
* Deoxyguanosine <=> Guanine. Deoxyguanosine + Orthophosphate <=> Guanine + 2-Deoxy-D-ribose 1-phosphate (R01969, EC 2.4.2.1). Catalysed by purine-nucleoside phosphorylase: deoD.
* dGTP => Deoxyguanosine. dGTP + H2O <=> Deoxyguanosine + Triphosphate (R01856, EC 3.1.5.1). Catalysed by dGTPase: D0907_09490, D0907_18770.
* GTP => GMP. GTP + H2O <=> GMP + Diphosphate (R00426, EC 3.6.1.9). Catalysed by nucleoside triphosphate diphosphatase: D0907_12060.
* GTP => Guanosine 3'-diphosphate 5'-triphosphate. ATP + GTP <=> AMP + Guanosine 3'-diphosphate 5'-triphosphate (R00429, EC 2.7.6.5). Catalysed by GTP pyrophosphokinase: D0907_12065; GTP diphosphokinase / guanosine-3',5'-bis(diphosphate) 3'-diphosphatase: D0907_14085.
* Guanosine 3'-diphosphate 5'-triphosphate <=> Guanosine 3',5'-bis(diphosphate). Guanosine 3'-diphosphate 5'-triphosphate + H2O <=> Guanosine 3',5'-bis(diphosphate) + Orthophosphate (R03409, EC 3.6.1.11, 3.6.1.40). Catalysed by exopolyphosphatase / guanosine-5'-triphosphate,3'-diphosphate pyrophosphatase: D0907_00890, ppx (D0907_15095).
* Guanosine 3',5'-bis(diphosphate) <=> GDP. Guanosine 3',5'-bis(diphosphate) + H2O <=> GDP + Diphosphate (R00336, EC 3.1.7.2). Catalysed by GTP diphosphokinase / guanosine-3',5'-bis(diphosphate) 3'-diphosphatase: D0907_14085.
* GTP => dGTP. GTP + Formate <=> dGTP + CO2 + H2O (R11633, EC 1.1.98.6). Catalysed by ribonucleoside-triphosphate reductase (formate): nrdD.
* ITP => IDP. ITP + H2O <=> IDP + Orthophosphate (R00719, EC 3.6.1.73). Catalysed by inosine/xanthosine triphosphatase: D0907_02730.
* IDP <=> ITP. ATP + IDP <=> ADP + ITP (R00722, EC 2.7.4.6). Catalysed by nucleoside-diphosphate kinase: D0907_19125.
* ITP => IMP. ITP + H2O <=> IMP + Diphosphate (R00720, EC 3.6.1.66). Catalysed by XTP/dITP diphosphohydrolase: D0907_13190; nucleoside triphosphate diphosphatase: D0907_12060.
* ADP-ribose => D-Ribose 5-phosphate. ADP-ribose + H2O <=> AMP + D-Ribose 5-phosphate (R01054, EC 3.6.1.13, 3.6.1.-). Catalysed by ADP-ribose diphosphatase: D0907_13100; ADP compounds hydrolase: nudE (D0907_00960).
* alpha-D-Ribose 1-phosphate <=> D-Ribose 5-phosphate (R01057, EC 5.4.2.2, 5.4.2.7). Catalysed by phosphoglucomutase: D0907_08685; phosphopentomutase: D0907_18605.
* XTP => Xanthosine 5'-phosphate. XTP + H2O <=> Xanthosine 5'-phosphate + Diphosphate (R02720, EC 3.6.1.66). Catalysed by XTP/dITP diphosphohydrolase: D0907_13190.
* dIDP <=> dITP. ATP + dIDP <=> ADP + dITP (R03530, EC 2.7.4.6). Catalysed by nucleoside-diphosphate kinase: D0907_19125.
* dITP => 2'-Deoxyinosine 5'-phosphate. dITP + H2O <=> 2'-Deoxyinosine 5'-phosphate + Diphosphate (R03531, EC 3.6.1.66). Catalysed by XTP/dITP diphosphohydrolase: D0907_13190.
* 3'-AMP => Adenosine. 3'-AMP + H2O <=> Adenosine + Orthophosphate (R01562, EC 3.1.3.6). Catalysed by 5'/3'-nucleotidase: surE.
* Guanosine 3'-phosphate => Guanosine. Guanosine 3'-phosphate + H2O <=> Guanosine + Orthophosphate (R02148, EC 3.1.3.6). Catalysed by 5'/3'-nucleotidase: surE.
* Sulfate => Adenylyl sulfate. ATP + Sulfate <=> Diphosphate + Adenylyl sulfate (R00529, EC 2.7.7.4). Catalysed by sulfate adenylyltransferase subunit 1: cysN (D0907_01885); sulfate adenylyltransferase subunit 2: cysD (D0907_01890).
* Adenylyl sulfate => 3'-Phosphoadenylyl sulfate. ATP + Adenylyl sulfate <=> ADP + 3'-Phosphoadenylyl sulfate (R00509, EC 2.7.1.25). Catalysed by adenylylsulfate kinase: cysC (D0907_01875).

[Modules complete in this genome]
* De novo purine biosynthesis, PRPP + glutamine => IMP (M00048)
* Adenine ribonucleotide biosynthesis, IMP => ADP,ATP (M00049)
* Guanine ribonucleotide biosynthesis, IMP => GDP,GTP (M00050)
* Deoxyribonucleotide biosynthesis, ADP/GDP/CDP/UDP => dATP/dGTP/dCTP/dUTP (M00053)
* PRPP biosynthesis, ribose-5P => PRPP (M00005)
